Organism: Skermanella stibiiresistens SB22. Proteins placed by automatic annotation (unreviewed entries).

Sub-pathway: GDP-L-fucose from GDP-alpha-D-mannose
Step 2 of 2: GDP-L-fucose synthase (EC 1.1.1.271). Genes: fcl (N825_09520, W9GV90)
  GDP-beta-L-fucose + NADP(+) = GDP-4-dehydro-alpha-D-rhamnose + NADPH + H(+) [RHEA:18885]

Pathway: GDP-L-fucose biosynthesis via de novo pathway (nucleotide-sugar biosynthesis) in Skermanella stibiiresistens SB22.
